Regulon: 676789716 targets
Species: Sisymbrium irio
Database: PlantRegMap
Method: promoter motif matches that lie in conserved elements or pass the FunTFBS conservation filter

Targets with a functional binding site (FunTFBS) (463):
676708302, 676708332, 676708472, 676709082, 676709304, 676709306, 676709312, 676709314, 676709912, 676709914, 676709992, 676711032, 676711914, 676712324, 676712472, 676712524, 676712526, 676712602, 676712618, 676712620, 676712688, 676712702, 676712824, 676712894, 676712918,
676713170, 676714166, 676714734, 676714742, 676714872, 676714970, 676715084, 676715106, 676715404, 676715514, 676715682, 676715912, 676716024, 676716062, 676716248, 676716392, 676716394, 676716514, 676716540, 676716580, 676716630, 676716948, 676716982, 676717294, 676717770,
676717806, 676717864, 676718278, 676718310, 676718316, 676718402, 676718598, 676719340, 676719344, 676719360, 676719908, 676720532, 676720652, 676720662, 676720696, 676720740, 676720756, 676721186, 676721200, 676721270, 676721280, 676721282, 676721284, 676721412, 676721556,
676721588, 676721986, 676722580, 676723338, 676723426, 676723534, 676724242, 676724578, 676724680, 676724690, 676724692, 676724826, 676725300, 676725342, 676725352, 676725500, 676725680, 676725962, 676726044, 676726066, 676726112, 676726114, 676726392, 676726614, 676726632,
676726680, 676726842, 676726888, 676726926, 676727062, 676727174, 676727210, 676727350, 676727354, 676727626, 676727900, 676727914, 676727948, 676727964, 676728212, 676728242, 676728316, 676728496, 676728624, 676729110, 676729202, 676729394, 676729542, 676729564, 676729670,
676729856, 676729986, 676730444, 676730748, 676730766, 676730932, 676731052, 676731054, 676731154, 676731344, 676731376, 676731468, 676731540, 676732568, 676732592, 676732606, 676732738, 676732860, 676732880, 676733190, 676733280, 676733448, 676733732, 676734046, 676734080,
676734090, 676734362, 676734518, 676734582, 676734586, 676734608, 676734646, 676734662, 676734754, 676734792, 676734882, 676735080, 676735124, 676735176, 676735188, 676735302, 676735322, 676735370, 676735430, 676735520, 676735680, 676735716, 676735718, 676735872, 676736544,
676736604, 676737088, 676737138, 676737260, 676737674, 676737748, 676737750, 676737774, 676737792, 676737794, 676737798, 676737864, 676737996, 676738002, 676738046, 676738184, 676738186, 676738286, 676739368, 676739372, 676739562, 676739602, 676740202, 676740282, 676740284,
676740558, 676740646, 676741192, 676741302, 676741656, 676741916, 676742122, 676742190, 676742290, 676742358, 676742360, 676742472, 676742516, 676742772, 676742780, 676742782, 676742824, 676742848, 676742882, 676743022, 676743036, 676743058, 676743302, 676743314, 676743496,
676743808, 676743968, 676744026, 676744258, 676744662, 676744666, 676744706, 676744708, 676745418, 676745544, 676745666, 676745674, 676745972, 676745974, 676746162, 676746684, 676746724, 676747068, 676747692, 676747742, 676747744, 676748252, 676748378, 676748380, 676748460,
676748478, 676749108, 676749126, 676749148, 676749172, 676749412, 676749418, 676749560, 676749598, 676749650, 676750044, 676750648, 676750710, 676751064, 676751386, 676751548, 676751656, 676751904, 676752074, 676752082, 676752086, 676752132, 676752330, 676752794, 676752854,
676752928, 676752936, 676752978, 676753082, 676753314, 676753332, 676753344, 676753444, 676753518, 676753576, 676753602, 676753710, 676753712, 676754144, 676754444, 676754528, 676754536, 676754612, 676754760, 676754788, 676754866, 676754868, 676754890, 676755098, 676755192,
676755362, 676755710, 676755782, 676756454, 676756490, 676756500, 676756510, 676756692, 676756862, 676757294, 676757488, 676757546, 676757678, 676758322, 676758334, 676758432, 676758496, 676758520, 676759194, 676759224, 676759294, 676759360, 676759436, 676759680, 676759724,
676759750, 676760060, 676760358, 676760360, 676760364, 676760366, 676760584, 676760656, 676760658, 676760794, 676760886, 676761140, 676761890, 676761998, 676762334, 676762336, 676762658, 676764260, 676764746, 676764906, 676764916, 676764948, 676765088, 676765176, 676765436,
676765482, 676765952, 676766466, 676766488, 676766736, 676766854, 676766878, 676767250, 676767252, 676767712, 676767748, 676767832, 676767864, 676768092, 676769690, 676772266, 676772316, 676772910, 676773040, 676773048, 676773086, 676773936, 676773940, 676774080, 676774866,
676775056, 676775110, 676775250, 676775288, 676775616, 676775906, 676776110, 676776120, 676776608, 676776674, 676776872, 676777146, 676777390, 676777702, 676777744, 676778076, 676778662, 676779124, 676779198, 676779302, 676779848, 676780018, 676780180, 676780182, 676780222,
676780242, 676780668, 676780670, 676780748, 676780928, 676780940, 676781474, 676781660, 676781712, 676781912, 676782218, 676782410, 676782616, 676783140, 676783306, 676784020, 676784150, 676784338, 676784426, 676784564, 676785614, 676785652, 676785970, 676785992, 676786090,
676786122, 676786192, 676786434, 676786558, 676786596, 676786802, 676787270, 676787614, 676787712, 676787856, 676787864, 676787942, 676787994, 676788070, 676788158, 676788258, 676788876, 676789060, 676789064, 676789096, 676789188, 676789206, 676789232, 676789320, 676789350,
676789456, 676789486, 676789656, 676789874, 676789920, 676789974, 676790440, 676790482, 676790940, 676793512, 676794040, 676794120, 676794452

Targets with a motif in a conserved element (1389):
676754458, 676734546, 676747958, 676716224, 676766234, 676743184, 676737316, 676789784, 676717304, 676736652, 676718082, 676772274, 676771126, 676731364, 676755360, 676715830, 676770566, 676756408, 676727076, 676729746, 676778546, 676720822, 676744204, 676717874, 676729446,
676756038, 676793444, 676735540, 676711994, 676710898, 676723072, 676723574, 676765098, 676781304, 676710850, 676731330, 676758332, 676790996, 676761470, 676731752, 676771810, 676709764, 676757412, 676771906, 676741006, 676749326, 676768938, 676723590, 676757672, 676745022,
676731178, 676748292, 676734720, 676771996, 676752360, 676726942, 676779398, 676715538, 676741458, 676742164, 676709978, 676753358, 676748794, 676719836, 676781446, 676718108, 676727258, 676731168, 676758530, 676765130, 676755358, 676730518, 676727080, 676754790, 676718874,
676741122, 676729044, 676779498, 676761316, 676735688, 676764136, 676794532, 676743566, 676775916, 676745178, 676779348, 676740010, 676714682, 676784650, 676768984, 676731426, 676780674, 676708506, 676729208, 676710932, 676731234, 676770576, 676725544, 676716628, 676782464,
676750644, 676739170, 676719124, 676739660, 676729624, 676731108, 676744718, 676784720, 676735046, 676785572, 676723592, 676780800, 676721594, 676792490, 676773278, 676758752, 676776412, 676731120, 676786626, 676782834, 676707990, 676768946, 676731222, 676785644, 676765866,
676734908, 676734950, 676790030, 676716270, 676733728, 676762322, 676789970, 676717786, 676762098, 676771816, 676779588, 676745720, 676756898, 676776178, 676717442, 676724652, 676732104, 676719090, 676724516, 676717934, 676739930, 676778016, 676727202, 676756122, 676715034,
676761424, 676744346, 676765908, 676749328, 676772362, 676740842, 676715416, 676792406, 676764050, 676735748, 676720832, 676710690, 676773426, 676709602, 676754886, 676714986, 676781730, 676743954, 676716926, 676786310, 676716586, 676734848, 676781430, 676730176, 676773102,
676790194, 676760624, 676759380, 676717150, 676765732, 676712386, 676786608, 676777658, 676731316, 676765472, 676751076, 676735614, 676782428, 676771516, 676757870, 676730878, 676782304, 676724440, 676717998, 676717880, 676724546, 676723752, 676780992, 676726554, 676742960,
676753664, 676767212, 676733552, 676713058, 676725176, 676744386, 676710108, 676765122, 676753532, 676772324, 676753522, 676751286, 676791856, 676714282, 676759176, 676757732, 676766912, 676709536, 676725570, 676791046, 676776136, 676752348, 676725372, 676781768, 676714184,
676746504, 676760712, 676722128, 676772200, 676744098, 676766402, 676760294, 676762330, 676720558, 676772216, 676785924, 676745442, 676710864, 676744024, 676752174, 676725894, 676787710, 676759396, 676789190, 676787920, 676793986, 676731028, 676723202, 676750108, 676741770,
676721534, 676726324, 676755662, 676779014, 676728468, 676771076, 676754350, 676718238, 676766464, 676782226, 676711322, 676780060, 676760828, 676731252, 676720802, 676774580, 676789110, 676743548, 676739700, 676751860, 676782526, 676746256, 676786186, 676754854, 676728458,
676789818, 676752368, 676735032, 676728228, 676721110, 676760292, 676718404, 676717932, 676793134, 676754952, 676747088, 676740360, 676734936, 676785730, 676733516, 676791062, 676771784, 676772356, 676756944, 676726916, 676775380, 676760870, 676748536, 676792418, 676731742,
676735548, 676727166, 676729182, 676714208, 676752004, 676749356, 676735562, 676787554, 676733662, 676757140, 676762358, 676765186, 676747736, 676760632, 676746510, 676785616, 676792408, 676780962, 676765020, 676732520, 676732802, 676792454, 676742106, 676729154, 676721942,
676749390, 676735392, 676742182, 676725358, 676741442, 676755380, 676720990, 676750126, 676772074, 676787102, 676755212, 676781774, 676735178, 676780816, 676744212, 676732460, 676715520, 676777982, 676712752, 676710858, 676725462, 676782328, 676785622, 676781932, 676747110,
676749566, 676776944, 676761956, 676718162, 676731172, 676749524, 676726740, 676765100, 676755256, 676726126, 676748456, 676782340, 676734036, 676761152, 676726216, 676736104, 676749830, 676749278, 676750588, 676787882, 676737394, 676734034, 676728506, 676757962, 676784722,
676720698, 676767880, 676717164, 676753706, 676788256, 676752208, 676764046, 676739410, 676752320, 676790018, 676739560, 676727958, 676714684, 676749178, 676717364, 676752486, 676723118, 676755672, 676778134, 676720640, 676713042, 676745750, 676751100, 676749862, 676713276,
676743926, 676789912, 676732584, 676715270, 676743106, 676734922, 676773538, 676793976, 676731340, 676742988, 676725000, 676789354, 676755872, 676773038, 676713172, 676735070, 676742174, 676711976, 676763924, 676763560, 676788388, 676790012, 676770888, 676742554, 676737280,
676708446, 676754540, 676715968, 676789978, 676758668, 676765786, 676793176, 676739172, 676754362, 676715626, 676749410, 676747982, 676731104, 676776896, 676759534, 676781760, 676777026, 676727632, 676736570, 676748048, 676789726, 676735820, 676785780, 676746982, 676718176,
676738252, 676731256, 676749668, 676745918, 676718234, 676716620, 676781144, 676743900, 676748024, 676723712, 676735628, 676754262, 676741686, 676747172, 676770650, 676735554, 676751560, 676754386, 676733184, 676735218, 676790024, 676767548, 676751078, 676741076, 676770698,
676775344, 676725896, 676784154, 676748036, 676782698, 676785596, 676782624, 676721112, 676729482, 676764914, 676754694, 676752918, 676752950, 676715536, 676792420, 676789512, 676766108, 676709514, 676787890, 676787526, 676781494, 676782148, 676729454, 676731762, 676752892,
676734744, 676793720, 676755290, 676739664, 676757122, 676746594, 676716546, 676785642, 676741644, 676753604, 676763900, 676757088, 676792050, 676778294, 676786624, 676735774, 676748480, 676743104, 676766420, 676721362, 676729098, 676718224, 676781040, 676757280, 676788400,
676755542, 676743304, 676757974, 676755848, 676735446, 676726384, 676782354, 676765484, 676732404, 676710074, 676749254, 676725190, 676732456, 676773216, 676720664, 676719490, 676781898, 676714028, 676711264, 676734888, 676723746, 676762614, 676745388, 676759962, 676776098,
676724150, 676779396, 676741898, 676708642, 676749490, 676794454, 676737478, 676729204, 676774032, 676719598, 676762690, 676714842, 676752060, 676791526, 676743124, 676739374, 676742922, 676758862, 676739448, 676753754, 676762352, 676777012, 676786614, 676750704, 676783326,
676721324, 676738366, 676787916, 676784706, 676771736, 676713536, 676730562, 676740550, 676719102, 676708162, 676739404, 676753560, 676716946, 676773224, 676740354, 676713530, 676751986, 676749230, 676740522, 676718026, 676755802, 676709688, 676743268, 676720480, 676723074,
676788572, 676732482, 676749732, 676775206, 676738164, 676737600, 676714688, 676739912, 676789246, 676721366, 676765696, 676742498, 676763058, 676783094, 676709814, 676725510, 676733496, 676779332, 676719380, 676743800, 676739470, 676726998, 676732990, 676707806, 676723346,
676710072, 676747538, 676735788, 676750998, 676769234, 676718870, 676780844, 676717002, 676788968, 676723304, 676717974, 676770488, 676747204, 676744694, 676726110, 676784132, 676730580, 676765764, 676727660, 676765476, 676760030, 676714948, 676715544, 676717328, 676735526,
676765430, 676744286, 676738050, 676731174, 676735626, 676775924, 676749316, 676746674, 676793018, 676732542, 676727570, 676755982, 676743462, 676709128, 676723486, 676729610, 676794536, 676735422, 676791472, 676756882, 676751406, 676785538, 676752574, 676717708, 676751882,
676746690, 676763050, 676740502, 676718070, 676716698, 676740638, 676750642, 676723180, 676745768, 676722144, 676772364, 676749310, 676743524, 676786168, 676752900, 676779318, 676784716, 676734082, 676789210, 676783270, 676772800, 676730420, 676724490, 676772666, 676760694,
676738150, 676790380, 676731362, 676764048, 676761510, 676757146, 676751654, 676746824, 676744018, 676730516, 676726156, 676708340, 676714962, 676754992, 676709878, 676751530, 676752316, 676710000, 676787898, 676774564, 676716550, 676755210, 676754438, 676732614, 676727382,
676765360, 676738182, 676785208, 676728024, 676787250, 676765370, 676729702, 676748980, 676769446, 676738460, 676731298, 676763222, 676726862, 676740444, 676740478, 676739586, 676712760, 676766018, 676725330, 676719600, 676729430, 676788198, 676742224, 676738060, 676733734,
676757950, 676729480, 676731818, 676716998, 676740186, 676728460, 676767284, 676742914, 676737128, 676792392, 676725246, 676752830, 676780688, 676764996, 676731590, 676730978, 676773246, 676744940, 676752312, 676735424, 676761000, 676776602, 676723078, 676752816, 676726678,
676760650, 676710014, 676780820, 676745028, 676770548, 676741010, 676720468, 676750296, 676710980, 676781390, 676761504, 676783160, 676708448, 676721330, 676713826, 676789318, 676732420, 676725402, 676780590, 676727270, 676764118, 676748238, 676743894, 676742104, 676767428,
676758252, 676747694, 676793750, 676724622, 676756238, 676786178, 676775910, 676717350, 676743400, 676754252, 676718248, 676785728, 676775988, 676725846, 676716656, 676766200, 676755166, 676725786, 676773254, 676732728, 676743952, 676749110, 676785686, 676737564, 676732020,
676728304, 676752452, 676781684, 676714340, 676733950, 676783768, 676713648, 676714680, 676758864, 676771658, 676740268, 676775290, 676744832, 676761880, 676758938, 676733348, 676720958, 676710110, 676728558, 676731840, 676726124, 676743240, 676774792, 676715924, 676743140,
676758002, 676763484, 676788922, 676711026, 676793978, 676755650, 676731254, 676776546, 676741332, 676786754, 676745024, 676773652, 676727904, 676723544, 676732816, 676727628, 676720562, 676726892, 676726914, 676778864, 676720812, 676746766, 676713198, 676754360, 676737318,
676792666, 676739546, 676777446, 676739342, 676739346, 676735524, 676739466, 676780090, 676760820, 676732418, 676753676, 676790160, 676712900, 676788580, 676731414, 676743266, 676710770, 676760838, 676756488, 676745208, 676722162, 676738034, 676785590, 676756406, 676747668,
676786484, 676752510, 676759532, 676719608, 676749068, 676765362, 676736226, 676715624, 676710048, 676781924, 676708288, 676739714, 676757480, 676760172, 676739750, 676744052, 676765928, 676747730, 676710806, 676708560, 676718022, 676751244, 676737878, 676780694, 676760266,
676723348, 676718570, 676757036, 676734604, 676718036, 676789208, 676779304, 676759516, 676756138, 676731420, 676743552, 676708444, 676728292, 676779598, 676750070, 676730582, 676748132, 676776086, 676772198, 676717706, 676734896, 676716974, 676766620, 676727294, 676765490,
676748534, 676773508, 676729064, 676751352, 676726138, 676724482, 676720994, 676757674, 676758194, 676777024, 676740460, 676727268, 676736364, 676726866, 676745398, 676710004, 676794116, 676743924, 676751408, 676770690, 676772206, 676772220, 676776096, 676720722, 676759792,
676749696, 676746770, 676781696, 676713606, 676712736, 676725618, 676782244, 676787934, 676709918, 676753718, 676779360, 676756218, 676756524, 676731134, 676747212, 676758380, 676731044, 676730924, 676742996, 676748566, 676733612, 676714174, 676713088, 676758868, 676727924,
676739468, 676715028, 676778854, 676754280, 676711582, 676762536, 676786108, 676710940, 676764928, 676738188, 676780646, 676771884, 676741446, 676752020, 676778998, 676714718, 676753504, 676731066, 676786618, 676735084, 676733614, 676717862, 676732586, 676735710, 676740144,
676745652, 676745790, 676744102, 676743768, 676740016, 676734076, 676713892, 676792246, 676732984, 676716584, 676759182, 676730658, 676773288, 676755912, 676730584, 676727144, 676783934, 676755716, 676752694, 676729440, 676760758, 676721904, 676758478, 676759596, 676785130,
676772270, 676721688, 676760680, 676753588, 676725958, 676727934, 676721416, 676772822, 676717810, 676736126, 676726868, 676789178, 676754440, 676739722, 676757354, 676739356, 676781564, 676761876, 676753448, 676739308, 676769160, 676752478, 676760592, 676751534, 676782640,
676738032, 676719734, 676765692, 676749426, 676775704, 676780112, 676761460, 676748402, 676736892, 676747806, 676731076, 676748974, 676735068, 676724686, 676731724, 676744834, 676780692, 676718140, 676731202, 676753534, 676761170, 676755546, 676710946, 676735086, 676782374,
676742328, 676709998, 676784728, 676766082, 676718156, 676732352, 676761874, 676751940, 676783148, 676734674, 676786100, 676727586, 676752154, 676714900, 676789748, 676754604, 676725650, 676716704, 676733710, 676729716, 676753294, 676711048, 676779470, 676713374, 676765190,
676769366, 676749334, 676776162, 676724084, 676732102, 676784608, 676746218, 676742992, 676739380, 676767980, 676752264, 676761954, 676786342, 676790008, 676716600, 676716724, 676762678, 676761884, 676773804, 676785670, 676739538, 676708410, 676741140, 676726510, 676718944,
676774384, 676717972, 676742952, 676779492, 676751338, 676791494, 676731092, 676776614, 676754958, 676747708, 676737972, 676750664, 676753630, 676729718, 676751102, 676732064, 676762318, 676721228, 676737772, 676707854, 676780610, 676749816, 676773756, 676767216, 676720578,
676759810, 676763262, 676789714, 676716952, 676728590, 676789022, 676714656, 676723290, 676751046, 676713182, 676765862, 676752626, 676767270, 676788430, 676763686, 676780794, 676728556, 676712056, 676766426, 676765434, 676752334, 676730810, 676746118, 676741652, 676735196,
676721188, 676723302, 676745754, 676765606, 676726314, 676721936, 676732486, 676723458, 676730446, 676777676, 676721722, 676743586, 676756078, 676780074, 676772150, 676720878, 676717698, 676752808, 676746546, 676785674, 676754058, 676762530, 676753548, 676741334, 676788200,
676758482, 676727126, 676739152, 676738190, 676726684, 676717794, 676710734, 676734536, 676730458, 676784300, 676753450, 676781930, 676782040, 676741940, 676749740, 676742898, 676747528, 676786406, 676718206, 676723154, 676731428, 676718198, 676739572, 676712768, 676739302,
676752490, 676790038, 676749362, 676759484, 676743328, 676735772, 676727010, 676761330, 676781132, 676794188, 676752456, 676780728, 676729178, 676727504, 676724484, 676751636, 676729828, 676749240, 676763264, 676777980, 676710068, 676752462, 676782298, 676725568, 676711186,
676710706, 676723234, 676721274, 676721010, 676714978, 676715530, 676723526, 676745682, 676753436, 676776998, 676790798, 676788094, 676732544, 676748820, 676756440, 676748034, 676765700, 676747514, 676746182, 676780540, 676781042, 676765376, 676724982, 676753668, 676712662,
676737544, 676728476, 676745390, 676713914, 676758330, 676745856, 676765824, 676709032, 676729164, 676752906, 676729826, 676753228, 676726940, 676754942, 676766160, 676727384, 676780770, 676730692, 676718000, 676715528, 676742444, 676747808, 676744214, 676757972, 676760616,
676751526, 676733556, 676731874, 676766894, 676714644, 676766190, 676748424, 676785214, 676737404, 676779400, 676709512, 676743744, 676751322, 676735712, 676746258, 676751984, 676717156, 676735874, 676733696, 676739438, 676782574, 676745800, 676746406, 676764926, 676785926,
676732722, 676788920, 676712732, 676742510, 676721204, 676722392, 676760594, 676723656, 676713238, 676765184, 676741236, 676731068, 676710112, 676754926, 676761822, 676747492, 676708450, 676724624, 676742896, 676729842, 676765180, 676715736, 676724340, 676729418, 676761150,
676729680, 676744044, 676761430, 676745712, 676771674, 676760872, 676744376, 676758390, 676751524, 676720818, 676784496, 676755950, 676750608, 676764934
